Pathway: Cysteine and methionine metabolism - Denitratisoma sp. DHT3
KEGG pathway deni00270
Organism: Denitratisoma sp. DHT3 (Prokaryotes > Bacteria > Betaproteobacteria > Denitratisoma)
Derived from the reference map by orthology, which does not show that the pathway is active here.
Only part of this genome's gene assignments is listed here.
Class: Metabolism > Amino acid metabolism

## Cysteine biosynthesis, serine => cysteine (module M00021, complete in this genome)
1) L-Serine <=> O-Acetyl-L-serine. L-Serine + Acetyl-CoA <=> O-Acetyl-L-serine + CoA (R00586, EC 2.3.1.30). Catalysed by serine O-acetyltransferase: cysE (B9N43_00345).
2) O-Acetyl-L-serine + Hydrogen sulfide => L-Cysteine. O-Acetyl-L-serine + Hydrogen sulfide <=> L-Cysteine + Acetate (R00897, EC 2.5.1.47). Catalysed by cysteine synthase: cysK (B9N43_00980).

## Further reactions
S-Methyl-5-thio-D-ribose 1-phosphate <=> S-Methyl-5-thio-D-ribulose 1-phosphate (R04420, EC 5.3.1.23). Catalysed by methylthioribose-1-phosphate isomerase: mtnA (B9N43_00875).
4-Phospho-L-aspartate => L-Aspartate 4-semialdehyde. L-Aspartate 4-semialdehyde + Orthophosphate + NADP+ <=> 4-Phospho-L-aspartate + NADPH + H+ (R02291, EC 1.2.1.11). Catalysed by aspartate-semialdehyde dehydrogenase: asd (B9N43_07605).
(S)-2-Aminobutanoate => gamma-L-Glutamyl-L-2-aminobutyrate. ATP + L-Glutamate + (S)-2-Aminobutanoate <=> ADP + Orthophosphate + gamma-L-Glutamyl-L-2-aminobutyrate (R10993, EC 6.3.2.2). Catalysed by glutamate---cysteine ligase: gshA (B9N43_11975).
O-Phospho-L-serine => L-Cysteine. O-Phospho-L-serine + Hydrogen sulfide <=> L-Cysteine + Orthophosphate (R07274, EC 2.5.1.47). Catalysed by cysteine synthase: cysK.

## Modules complete in this genome
Cysteine biosynthesis, serine => cysteine (M00021)
